Type III secretion system in Acetoanaerobium sticklandii DSM 519

Genome GCF_000196455.1 (Clostridia); 5 of 37 orthologous groups present.

- MltE, Lytic murein transglycosylase or regulatory protein (may contain LysM/invasin domain), includes type III secretion system proteins IagB/IpgF/YsaH (COG0741): CLOST_RS07185 (WP_162091643.1, 174 aa), CLOST_RS13370 (WP_013360433.1, 182 aa)
- SctL, Flagellar biosynthesis/Type III secretion system stator protein FliH/YscL/OrgB/HrpE, SctL family (COG1317): CLOST_RS08805 (WP_041487168.1, 268 aa)
- SctN, Flagellar biosynthesis/Type III secretion system ATPase FliI/YscN/InvC/EscN, SctN family (COG1157): CLOST_RS08800 (WP_013361951.1, 436 aa)
- SctQ, Flagellar biosynthesis/Type III secretion system protein FliN/YscQ/SpaO/HrcQ, SctQ family (COG1886): CLOST_RS08745 (WP_041487167.1, 387 aa)
- YlqH, Type III secretion system substrate exporter, FlhB-like (COG2257): CLOST_RS07980 (WP_013361784.1, 92 aa), CLOST_RS11590 (WP_013362515.1, 95 aa)
Not found in this genome: FlgN (COG3418), LcrH (COG6021), LcrQ (COG6030), SctA (COG6009), SctB (COG6010), SctD (COG6011), SctE (COG5613), SctF (COG6012), SctG (COG3126), SctI (COG6013), SctJ (COG4669), SctK (COG6014), SctO (COG6015), SctP (COG6016), SctR (COG4790), SctS (COG4794), SctT (COG4791), SctU (COG4792), SctV (COG4789), SctW (COG6017), SycN (COG6023), TyeA (COG6024), YopE (COG6025), YopH (COG5599), YopM (COG4886), YopP (COG6026), YopR (COG6028), YopT (COG6029), YscB (COG6020), YscE (COG6019), YscG (COG6018), YscX (COG6022)
